Organism: Phormidium yuhuli AB48, genome GCF_023983615.1 (Cyanobacteriota); 7 of 10 orthologous groups of one pathway present.

- AcoB, Pyruvate/2-oxoglutarate/acetoin dehydrogenase complex, dehydrogenase (E1) component, beta subunit (COG0022; EC 1.2.4.1): NEA10_RS19275 (WP_252662961.1, 327 aa)
- AceF, Pyruvate/2-oxoglutarate dehydrogenase complex, dihydrolipoamide acyltransferase (E2) component (COG0508; EC 2.3.1.12): NEA10_RS07090 (WP_252664630.1, 428 aa)
- PorA, Pyruvate:ferredoxin oxidoreductase or related 2-oxoacid:ferredoxin oxidoreductase, alpha subunit (COG0674; EC 1.2.7.1): NEA10_RS02710 (WP_252663680.1, 1181 aa)
- PorB, Pyruvate:ferredoxin oxidoreductase or related 2-oxoacid:ferredoxin oxidoreductase, beta subunit (COG1013; EC 1.2.7.1): NEA10_RS02710 (WP_252663680.1, 1181 aa)
- PorG, Pyruvate:ferredoxin oxidoreductase or related 2-oxoacid:ferredoxin oxidoreductase, gamma subunit (COG1014; EC 1.2.7.1): NEA10_RS02710 (WP_252663680.1, 1181 aa)
- AcoA, TPP-dependent pyruvate or acetoin dehydrogenase subunit alpha (COG1071; EC 1.2.4.1): NEA10_RS03640 (WP_252663860.1, 345 aa)
- PflD, Pyruvate-formate lyase (COG1882; EC 2.3.1.54): NEA10_RS02980 (WP_252663738.1, 765 aa)
Not found in this genome: PorD (COG1144), AceE (COG2609), PDC1 (COG3961)

Pathway or system: Pyruvate oxidation.
